ECM-receptor interaction - Babylonia areolata (ivory shell)
KEGG pathway barl04512
Organism: Babylonia areolata (ivory shell) (Eukaryotes > Animals > other Protostomes > Mollusks)
The steps and any description are KEGG's general ones. This genome's genes are matched to them by orthology.
Only part of this genome's gene assignments is listed here.
Class: Environmental Information Processing > Signaling molecules and interaction

The extracellular matrix (ECM) consists of a complex mixture of structural and functional macromolecules and serves an important role in tissue and organ morphogenesis and in the maintenance of cell and tissue structure and function. Specific interactions between cells and the ECM are mediated by transmembrane molecules, mainly integrins and perhaps also proteoglycans, CD36, or other cell-surface-associated components. These interactions lead to a direct or indirect control of cellular activities such as adhesion, migration, differentiation, proliferation, and apoptosis. In addition, integrins function as mechanoreceptors and provide a force-transmitting physical link between the ECM and the cytoskeleton. Integrins are a family of glycosylated, heterodimeric transmembrane adhesion receptors that consist of noncovalently bound alpha- and beta-subunits.

[Interactions and regulation (reference wiring, genes placed by orthology)]
- 143289803 [LAMC1] group (143289803 [LAMC1], 143284760 [LAMB1], 143295206 [LAMA1_2], 143279982 [LAMA3_5]) activates 143277905 [SV2].
- 143289803 [LAMC1] group activates 143298554 [ITGA7].

[Genes]
- 143289803: laminin, gamma 1 [K05635]
- 143284760: laminin, beta 1 [K05636]
- 143295206: laminin, alpha 1/2 [K05637]
- 143292771: collagen type VI alpha [K06238]
- 143279982: laminin, alpha 3/5 [K06240]
- 143299749: reelin [K06249; EC 3.4.21.-]
- 143277905: MFS transporter, VNT family, synaptic vesicle glycoprotein 2 [K06258]
- 143293552: integrin alpha 4 [K06483]
- 143298554: integrin alpha 7 [K06583]
- 143294844: collagen type IX alpha [K08131]
- 143276676: uncharacterized protein LOC143276676 [K19719]
- 143292286: extracelluar matrix protein FRAS1 [K23379]
- 143279851: FRAS1-related extracelluar matrix protein 1/2 [K23380]
